ecMitoYeast_batch (mitoYeast-GEM): Biosynthesis of secondary metabolites (part 7 of 8)
Organism: Saccharomyces cerevisiae S288C
1115 reactions and 292 genes.

854. TAG lipase (1-16:0, 2-16:1, 3-16:0), lipid particle (arm) (arm_r_3264)
   triglyceride (1-16:0, 2-16:1, 3-16:0) + H2O -> pmet_r_3264  (lipid particle)
   Genes: LDH1 [YBR204C] or TGL4 [YKR089C] or TGL3 [YMR313C] or TGL5 [YOR081C] or ATG15 [YCR068W]

855. TAG lipase (1-16:0, 2-16:1, 3-16:0), lipid particle (No1) (r_3264No1)
   2.2584e-05 holo_prot_P38139 [cytoplasm] + pmet_r_3264 [lipid particle] -> H+ [lipid particle] + palmitate [lipid particle] + diglyceride (1-16:0, 2-16:1) [lipid particle]
   Genes: LDH1 [YBR204C]

856. TAG lipase (1-16:0, 2-16:1, 3-16:0), lipid particle (No2) (r_3264No2)
   2.2584e-05 holo_prot_P36165 [cytoplasm] + pmet_r_3264 [lipid particle] -> H+ [lipid particle] + palmitate [lipid particle] + diglyceride (1-16:0, 2-16:1) [lipid particle]
   Genes: TGL4 [YKR089C]

857. TAG lipase (1-16:0, 2-16:1, 3-16:0), lipid particle (No3) (r_3264No3)
   2.2584e-05 holo_prot_P40308 [cytoplasm] + pmet_r_3264 [lipid particle] -> H+ [lipid particle] + palmitate [lipid particle] + diglyceride (1-16:0, 2-16:1) [lipid particle]
   Genes: TGL3 [YMR313C]

858. TAG lipase (1-16:0, 2-16:1, 3-16:0), lipid particle (No4) (r_3264No4)
   2.2584e-05 holo_prot_Q12043 [cytoplasm] + pmet_r_3264 [lipid particle] -> H+ [lipid particle] + palmitate [lipid particle] + diglyceride (1-16:0, 2-16:1) [lipid particle]
   Genes: TGL5 [YOR081C]

859. TAG lipase (1-16:0, 2-16:1, 3-16:0), lipid particle (No5) (r_3264No5)
   2.2584e-05 holo_prot_P25641 [cytoplasm] + pmet_r_3264 [lipid particle] -> H+ [lipid particle] + palmitate [lipid particle] + diglyceride (1-16:0, 2-16:1) [lipid particle]
   Genes: ATG15 [YCR068W]

860. TAG lipase (1-16:0, 2-16:1, 3-16:1), lipid particle (arm) (arm_r_3265)
   triglyceride (1-16:0, 2-16:1, 3-16:1) + H2O -> pmet_r_3265  (lipid particle)
   Genes: LDH1 [YBR204C] or TGL4 [YKR089C] or TGL3 [YMR313C] or TGL5 [YOR081C]

861. TAG lipase (1-16:0, 2-16:1, 3-16:1), lipid particle (No1) (r_3265No1)
   2.2584e-05 holo_prot_P38139 [cytoplasm] + pmet_r_3265 [lipid particle] -> H+ [lipid particle] + palmitoleate [lipid particle] + diglyceride (1-16:0, 2-16:1) [lipid particle]
   Genes: LDH1 [YBR204C]

862. TAG lipase (1-16:0, 2-16:1, 3-16:1), lipid particle (No2) (r_3265No2)
   2.2584e-05 holo_prot_P36165 [cytoplasm] + pmet_r_3265 [lipid particle] -> H+ [lipid particle] + palmitoleate [lipid particle] + diglyceride (1-16:0, 2-16:1) [lipid particle]
   Genes: TGL4 [YKR089C]

863. TAG lipase (1-16:0, 2-16:1, 3-16:1), lipid particle (No3) (r_3265No3)
   2.2584e-05 holo_prot_P40308 [cytoplasm] + pmet_r_3265 [lipid particle] -> H+ [lipid particle] + palmitoleate [lipid particle] + diglyceride (1-16:0, 2-16:1) [lipid particle]
   Genes: TGL3 [YMR313C]

864. TAG lipase (1-16:0, 2-16:1, 3-16:1), lipid particle (No4) (r_3265No4)
   2.2584e-05 holo_prot_Q12043 [cytoplasm] + pmet_r_3265 [lipid particle] -> H+ [lipid particle] + palmitoleate [lipid particle] + diglyceride (1-16:0, 2-16:1) [lipid particle]
   Genes: TGL5 [YOR081C]

865. TAG lipase (1-16:0, 2-16:1, 3-18:0), lipid particle (arm) (arm_r_3266)
   triglyceride (1-16:0, 2-16:1, 3-18:0) + H2O -> pmet_r_3266  (lipid particle)
   Genes: LDH1 [YBR204C] or TGL4 [YKR089C] or TGL3 [YMR313C] or TGL5 [YOR081C]

866. TAG lipase (1-16:0, 2-16:1, 3-18:0), lipid particle (No1) (r_3266No1)
   2.2584e-05 holo_prot_P38139 [cytoplasm] + pmet_r_3266 [lipid particle] -> H+ [lipid particle] + stearate [lipid particle] + diglyceride (1-16:0, 2-16:1) [lipid particle]
   Genes: LDH1 [YBR204C]

867. TAG lipase (1-16:0, 2-16:1, 3-18:0), lipid particle (No2) (r_3266No2)
   2.2584e-05 holo_prot_P36165 [cytoplasm] + pmet_r_3266 [lipid particle] -> H+ [lipid particle] + stearate [lipid particle] + diglyceride (1-16:0, 2-16:1) [lipid particle]
   Genes: TGL4 [YKR089C]

868. TAG lipase (1-16:0, 2-16:1, 3-18:0), lipid particle (No3) (r_3266No3)
   2.2584e-05 holo_prot_P40308 [cytoplasm] + pmet_r_3266 [lipid particle] -> H+ [lipid particle] + stearate [lipid particle] + diglyceride (1-16:0, 2-16:1) [lipid particle]
   Genes: TGL3 [YMR313C]

869. TAG lipase (1-16:0, 2-16:1, 3-18:0), lipid particle (No4) (r_3266No4)
   2.2584e-05 holo_prot_Q12043 [cytoplasm] + pmet_r_3266 [lipid particle] -> H+ [lipid particle] + stearate [lipid particle] + diglyceride (1-16:0, 2-16:1) [lipid particle]
   Genes: TGL5 [YOR081C]

870. TAG lipase (1-16:0, 2-16:1, 3-18:1), lipid particle (arm) (arm_r_3267)
   triglyceride (1-16:0, 2-16:1, 3-18:1) + H2O -> pmet_r_3267  (lipid particle)
   Genes: LDH1 [YBR204C] or TGL4 [YKR089C] or TGL3 [YMR313C] or TGL5 [YOR081C]

871. TAG lipase (1-16:0, 2-16:1, 3-18:1), lipid particle (No1) (r_3267No1)
   2.2584e-05 holo_prot_P38139 [cytoplasm] + pmet_r_3267 [lipid particle] -> H+ [lipid particle] + oleate [lipid particle] + diglyceride (1-16:0, 2-16:1) [lipid particle]
   Genes: LDH1 [YBR204C]

872. TAG lipase (1-16:0, 2-16:1, 3-18:1), lipid particle (No2) (r_3267No2)
   2.2584e-05 holo_prot_P36165 [cytoplasm] + pmet_r_3267 [lipid particle] -> H+ [lipid particle] + oleate [lipid particle] + diglyceride (1-16:0, 2-16:1) [lipid particle]
   Genes: TGL4 [YKR089C]

873. TAG lipase (1-16:0, 2-16:1, 3-18:1), lipid particle (No3) (r_3267No3)
   2.2584e-05 holo_prot_P40308 [cytoplasm] + pmet_r_3267 [lipid particle] -> H+ [lipid particle] + oleate [lipid particle] + diglyceride (1-16:0, 2-16:1) [lipid particle]
   Genes: TGL3 [YMR313C]

874. TAG lipase (1-16:0, 2-16:1, 3-18:1), lipid particle (No4) (r_3267No4)
   2.2584e-05 holo_prot_Q12043 [cytoplasm] + pmet_r_3267 [lipid particle] -> H+ [lipid particle] + oleate [lipid particle] + diglyceride (1-16:0, 2-16:1) [lipid particle]
   Genes: TGL5 [YOR081C]

875. TAG lipase (1-16:1, 2-16:1, 3-16:0), lipid particle (arm) (arm_r_3268)
   triglyceride (1-16:1, 2-16:1, 3-16:0) + H2O -> pmet_r_3268  (lipid particle)
   Genes: LDH1 [YBR204C] or TGL4 [YKR089C] or TGL3 [YMR313C] or TGL5 [YOR081C]

876. TAG lipase (1-16:1, 2-16:1, 3-16:0), lipid particle (No1) (r_3268No1)
   2.2584e-05 holo_prot_P38139 [cytoplasm] + pmet_r_3268 [lipid particle] -> H+ [lipid particle] + palmitate [lipid particle] + diglyceride (1-16:1, 2-16:1) [lipid particle]
   Genes: LDH1 [YBR204C]

877. TAG lipase (1-16:1, 2-16:1, 3-16:0), lipid particle (No2) (r_3268No2)
   2.2584e-05 holo_prot_P36165 [cytoplasm] + pmet_r_3268 [lipid particle] -> H+ [lipid particle] + palmitate [lipid particle] + diglyceride (1-16:1, 2-16:1) [lipid particle]
   Genes: TGL4 [YKR089C]

878. TAG lipase (1-16:1, 2-16:1, 3-16:0), lipid particle (No3) (r_3268No3)
   2.2584e-05 holo_prot_P40308 [cytoplasm] + pmet_r_3268 [lipid particle] -> H+ [lipid particle] + palmitate [lipid particle] + diglyceride (1-16:1, 2-16:1) [lipid particle]
   Genes: TGL3 [YMR313C]

879. TAG lipase (1-16:1, 2-16:1, 3-16:0), lipid particle (No4) (r_3268No4)
   2.2584e-05 holo_prot_Q12043 [cytoplasm] + pmet_r_3268 [lipid particle] -> H+ [lipid particle] + palmitate [lipid particle] + diglyceride (1-16:1, 2-16:1) [lipid particle]
   Genes: TGL5 [YOR081C]

880. TAG lipase (1-16:1, 2-16:1, 3-16:1), lipid particle (arm) (arm_r_3269)
   triglyceride (1-16:1, 2-16:1, 3-16:1) + H2O -> pmet_r_3269  (lipid particle)
   Genes: LDH1 [YBR204C] or TGL4 [YKR089C] or TGL3 [YMR313C] or TGL5 [YOR081C]

881. TAG lipase (1-16:1, 2-16:1, 3-16:1), lipid particle (No1) (r_3269No1)
   2.2584e-05 holo_prot_P38139 [cytoplasm] + pmet_r_3269 [lipid particle] -> H+ [lipid particle] + palmitoleate [lipid particle] + diglyceride (1-16:1, 2-16:1) [lipid particle]
   Genes: LDH1 [YBR204C]

882. TAG lipase (1-16:1, 2-16:1, 3-16:1), lipid particle (No2) (r_3269No2)
   2.2584e-05 holo_prot_P36165 [cytoplasm] + pmet_r_3269 [lipid particle] -> H+ [lipid particle] + palmitoleate [lipid particle] + diglyceride (1-16:1, 2-16:1) [lipid particle]
   Genes: TGL4 [YKR089C]

883. TAG lipase (1-16:1, 2-16:1, 3-16:1), lipid particle (No3) (r_3269No3)
   2.2584e-05 holo_prot_P40308 [cytoplasm] + pmet_r_3269 [lipid particle] -> H+ [lipid particle] + palmitoleate [lipid particle] + diglyceride (1-16:1, 2-16:1) [lipid particle]
   Genes: TGL3 [YMR313C]

884. TAG lipase (1-16:1, 2-16:1, 3-16:1), lipid particle (No4) (r_3269No4)
   2.2584e-05 holo_prot_Q12043 [cytoplasm] + pmet_r_3269 [lipid particle] -> H+ [lipid particle] + palmitoleate [lipid particle] + diglyceride (1-16:1, 2-16:1) [lipid particle]
   Genes: TGL5 [YOR081C]

885. TAG lipase (1-16:1, 2-16:1, 3-18:0), lipid particle (arm) (arm_r_3270)
   triglyceride (1-16:1, 2-16:1, 3-18:0) + H2O -> pmet_r_3270  (lipid particle)
   Genes: LDH1 [YBR204C] or TGL4 [YKR089C] or TGL3 [YMR313C] or TGL5 [YOR081C]

886. TAG lipase (1-16:1, 2-16:1, 3-18:0), lipid particle (No1) (r_3270No1)
   2.2584e-05 holo_prot_P38139 [cytoplasm] + pmet_r_3270 [lipid particle] -> H+ [lipid particle] + stearate [lipid particle] + diglyceride (1-16:1, 2-16:1) [lipid particle]
   Genes: LDH1 [YBR204C]

887. TAG lipase (1-16:1, 2-16:1, 3-18:0), lipid particle (No2) (r_3270No2)
   2.2584e-05 holo_prot_P36165 [cytoplasm] + pmet_r_3270 [lipid particle] -> H+ [lipid particle] + stearate [lipid particle] + diglyceride (1-16:1, 2-16:1) [lipid particle]
   Genes: TGL4 [YKR089C]

888. TAG lipase (1-16:1, 2-16:1, 3-18:0), lipid particle (No3) (r_3270No3)
   2.2584e-05 holo_prot_P40308 [cytoplasm] + pmet_r_3270 [lipid particle] -> H+ [lipid particle] + stearate [lipid particle] + diglyceride (1-16:1, 2-16:1) [lipid particle]
   Genes: TGL3 [YMR313C]

889. TAG lipase (1-16:1, 2-16:1, 3-18:0), lipid particle (No4) (r_3270No4)
   2.2584e-05 holo_prot_Q12043 [cytoplasm] + pmet_r_3270 [lipid particle] -> H+ [lipid particle] + stearate [lipid particle] + diglyceride (1-16:1, 2-16:1) [lipid particle]
   Genes: TGL5 [YOR081C]

890. TAG lipase (1-16:1, 2-16:1, 3-18:1), lipid particle (arm) (arm_r_3271)
   triglyceride (1-16:1, 2-16:1, 3-18:1) + H2O -> pmet_r_3271  (lipid particle)
   Genes: LDH1 [YBR204C] or TGL4 [YKR089C] or TGL3 [YMR313C] or TGL5 [YOR081C]

891. TAG lipase (1-16:1, 2-16:1, 3-18:1), lipid particle (No1) (r_3271No1)
   2.2584e-05 holo_prot_P38139 [cytoplasm] + pmet_r_3271 [lipid particle] -> H+ [lipid particle] + oleate [lipid particle] + diglyceride (1-16:1, 2-16:1) [lipid particle]
   Genes: LDH1 [YBR204C]

892. TAG lipase (1-16:1, 2-16:1, 3-18:1), lipid particle (No2) (r_3271No2)
   2.2584e-05 holo_prot_P36165 [cytoplasm] + pmet_r_3271 [lipid particle] -> H+ [lipid particle] + oleate [lipid particle] + diglyceride (1-16:1, 2-16:1) [lipid particle]
   Genes: TGL4 [YKR089C]

893. TAG lipase (1-16:1, 2-16:1, 3-18:1), lipid particle (No3) (r_3271No3)
   2.2584e-05 holo_prot_P40308 [cytoplasm] + pmet_r_3271 [lipid particle] -> H+ [lipid particle] + oleate [lipid particle] + diglyceride (1-16:1, 2-16:1) [lipid particle]
   Genes: TGL3 [YMR313C]

894. TAG lipase (1-16:1, 2-16:1, 3-18:1), lipid particle (No4) (r_3271No4)
   2.2584e-05 holo_prot_Q12043 [cytoplasm] + pmet_r_3271 [lipid particle] -> H+ [lipid particle] + oleate [lipid particle] + diglyceride (1-16:1, 2-16:1) [lipid particle]
   Genes: TGL5 [YOR081C]

895. TAG lipase (1-18:0, 2-16:1, 3-16:0), lipid particle (arm) (arm_r_3272)
   triglyceride (1-18:0, 2-16:1, 3-16:0) + H2O -> pmet_r_3272  (lipid particle)
   Genes: LDH1 [YBR204C] or TGL4 [YKR089C] or TGL3 [YMR313C] or TGL5 [YOR081C]

896. TAG lipase (1-18:0, 2-16:1, 3-16:0), lipid particle (No1) (r_3272No1)
   2.2584e-05 holo_prot_P38139 [cytoplasm] + pmet_r_3272 [lipid particle] -> H+ [lipid particle] + palmitate [lipid particle] + diglyceride (1-18:0, 2-16:1) [lipid particle]
   Genes: LDH1 [YBR204C]

897. TAG lipase (1-18:0, 2-16:1, 3-16:0), lipid particle (No2) (r_3272No2)
   2.2584e-05 holo_prot_P36165 [cytoplasm] + pmet_r_3272 [lipid particle] -> H+ [lipid particle] + palmitate [lipid particle] + diglyceride (1-18:0, 2-16:1) [lipid particle]
   Genes: TGL4 [YKR089C]

898. TAG lipase (1-18:0, 2-16:1, 3-16:0), lipid particle (No3) (r_3272No3)
   2.2584e-05 holo_prot_P40308 [cytoplasm] + pmet_r_3272 [lipid particle] -> H+ [lipid particle] + palmitate [lipid particle] + diglyceride (1-18:0, 2-16:1) [lipid particle]
   Genes: TGL3 [YMR313C]

899. TAG lipase (1-18:0, 2-16:1, 3-16:0), lipid particle (No4) (r_3272No4)
   2.2584e-05 holo_prot_Q12043 [cytoplasm] + pmet_r_3272 [lipid particle] -> H+ [lipid particle] + palmitate [lipid particle] + diglyceride (1-18:0, 2-16:1) [lipid particle]
   Genes: TGL5 [YOR081C]

900. TAG lipase (1-18:0, 2-16:1, 3-16:1), lipid particle (arm) (arm_r_3273)
   triglyceride (1-18:0, 2-16:1, 3-16:1) + H2O -> pmet_r_3273  (lipid particle)
   Genes: LDH1 [YBR204C] or TGL4 [YKR089C] or TGL3 [YMR313C] or TGL5 [YOR081C]

901. TAG lipase (1-18:0, 2-16:1, 3-16:1), lipid particle (No1) (r_3273No1)
   2.2584e-05 holo_prot_P38139 [cytoplasm] + pmet_r_3273 [lipid particle] -> H+ [lipid particle] + palmitoleate [lipid particle] + diglyceride (1-18:0, 2-16:1) [lipid particle]
   Genes: LDH1 [YBR204C]

902. TAG lipase (1-18:0, 2-16:1, 3-16:1), lipid particle (No2) (r_3273No2)
   2.2584e-05 holo_prot_P36165 [cytoplasm] + pmet_r_3273 [lipid particle] -> H+ [lipid particle] + palmitoleate [lipid particle] + diglyceride (1-18:0, 2-16:1) [lipid particle]
   Genes: TGL4 [YKR089C]

903. TAG lipase (1-18:0, 2-16:1, 3-16:1), lipid particle (No3) (r_3273No3)
   2.2584e-05 holo_prot_P40308 [cytoplasm] + pmet_r_3273 [lipid particle] -> H+ [lipid particle] + palmitoleate [lipid particle] + diglyceride (1-18:0, 2-16:1) [lipid particle]
   Genes: TGL3 [YMR313C]

904. TAG lipase (1-18:0, 2-16:1, 3-16:1), lipid particle (No4) (r_3273No4)
   2.2584e-05 holo_prot_Q12043 [cytoplasm] + pmet_r_3273 [lipid particle] -> H+ [lipid particle] + palmitoleate [lipid particle] + diglyceride (1-18:0, 2-16:1) [lipid particle]
   Genes: TGL5 [YOR081C]

905. TAG lipase (1-18:0, 2-16:1, 3-18:0), lipid particle (arm) (arm_r_3274)
   triglyceride (1-18:0, 2-16:1, 3-18:0) + H2O -> pmet_r_3274  (lipid particle)
   Genes: LDH1 [YBR204C] or TGL4 [YKR089C] or TGL3 [YMR313C] or TGL5 [YOR081C]

906. TAG lipase (1-18:0, 2-16:1, 3-18:0), lipid particle (No1) (r_3274No1)
   2.2584e-05 holo_prot_P38139 [cytoplasm] + pmet_r_3274 [lipid particle] -> H+ [lipid particle] + stearate [lipid particle] + diglyceride (1-18:0, 2-16:1) [lipid particle]
   Genes: LDH1 [YBR204C]

907. TAG lipase (1-18:0, 2-16:1, 3-18:0), lipid particle (No2) (r_3274No2)
   2.2584e-05 holo_prot_P36165 [cytoplasm] + pmet_r_3274 [lipid particle] -> H+ [lipid particle] + stearate [lipid particle] + diglyceride (1-18:0, 2-16:1) [lipid particle]
   Genes: TGL4 [YKR089C]

908. TAG lipase (1-18:0, 2-16:1, 3-18:0), lipid particle (No3) (r_3274No3)
   2.2584e-05 holo_prot_P40308 [cytoplasm] + pmet_r_3274 [lipid particle] -> H+ [lipid particle] + stearate [lipid particle] + diglyceride (1-18:0, 2-16:1) [lipid particle]
   Genes: TGL3 [YMR313C]

909. TAG lipase (1-18:0, 2-16:1, 3-18:0), lipid particle (No4) (r_3274No4)
   2.2584e-05 holo_prot_Q12043 [cytoplasm] + pmet_r_3274 [lipid particle] -> H+ [lipid particle] + stearate [lipid particle] + diglyceride (1-18:0, 2-16:1) [lipid particle]
   Genes: TGL5 [YOR081C]

910. TAG lipase (1-18:0, 2-16:1, 3-18:1), lipid particle (arm) (arm_r_3275)
   triglyceride (1-18:0, 2-16:1, 3-18:1) + H2O -> pmet_r_3275  (lipid particle)
   Genes: LDH1 [YBR204C] or TGL4 [YKR089C] or TGL3 [YMR313C] or TGL5 [YOR081C]

911. TAG lipase (1-18:0, 2-16:1, 3-18:1), lipid particle (No1) (r_3275No1)
   2.2584e-05 holo_prot_P38139 [cytoplasm] + pmet_r_3275 [lipid particle] -> H+ [lipid particle] + oleate [lipid particle] + diglyceride (1-18:0, 2-16:1) [lipid particle]
   Genes: LDH1 [YBR204C]

912. TAG lipase (1-18:0, 2-16:1, 3-18:1), lipid particle (No2) (r_3275No2)
   2.2584e-05 holo_prot_P36165 [cytoplasm] + pmet_r_3275 [lipid particle] -> H+ [lipid particle] + oleate [lipid particle] + diglyceride (1-18:0, 2-16:1) [lipid particle]
   Genes: TGL4 [YKR089C]

913. TAG lipase (1-18:0, 2-16:1, 3-18:1), lipid particle (No3) (r_3275No3)
   2.2584e-05 holo_prot_P40308 [cytoplasm] + pmet_r_3275 [lipid particle] -> H+ [lipid particle] + oleate [lipid particle] + diglyceride (1-18:0, 2-16:1) [lipid particle]
   Genes: TGL3 [YMR313C]

914. TAG lipase (1-18:0, 2-16:1, 3-18:1), lipid particle (No4) (r_3275No4)
   2.2584e-05 holo_prot_Q12043 [cytoplasm] + pmet_r_3275 [lipid particle] -> H+ [lipid particle] + oleate [lipid particle] + diglyceride (1-18:0, 2-16:1) [lipid particle]
   Genes: TGL5 [YOR081C]

915. TAG lipase (1-18:1, 2-16:1, 3-16:0), lipid particle (arm) (arm_r_3276)
   triglyceride (1-18:1, 2-16:1, 3-16:0) + H2O -> pmet_r_3276  (lipid particle)
   Genes: LDH1 [YBR204C] or TGL4 [YKR089C] or TGL3 [YMR313C] or TGL5 [YOR081C]

916. TAG lipase (1-18:1, 2-16:1, 3-16:0), lipid particle (No1) (r_3276No1)
   2.2584e-05 holo_prot_P38139 [cytoplasm] + pmet_r_3276 [lipid particle] -> H+ [lipid particle] + palmitate [lipid particle] + diglyceride (1-18:1, 2-16:1) [lipid particle]
   Genes: LDH1 [YBR204C]

917. TAG lipase (1-18:1, 2-16:1, 3-16:0), lipid particle (No2) (r_3276No2)
   2.2584e-05 holo_prot_P36165 [cytoplasm] + pmet_r_3276 [lipid particle] -> H+ [lipid particle] + palmitate [lipid particle] + diglyceride (1-18:1, 2-16:1) [lipid particle]
   Genes: TGL4 [YKR089C]

918. TAG lipase (1-18:1, 2-16:1, 3-16:0), lipid particle (No3) (r_3276No3)
   2.2584e-05 holo_prot_P40308 [cytoplasm] + pmet_r_3276 [lipid particle] -> H+ [lipid particle] + palmitate [lipid particle] + diglyceride (1-18:1, 2-16:1) [lipid particle]
   Genes: TGL3 [YMR313C]

919. TAG lipase (1-18:1, 2-16:1, 3-16:0), lipid particle (No4) (r_3276No4)
   2.2584e-05 holo_prot_Q12043 [cytoplasm] + pmet_r_3276 [lipid particle] -> H+ [lipid particle] + palmitate [lipid particle] + diglyceride (1-18:1, 2-16:1) [lipid particle]
   Genes: TGL5 [YOR081C]

920. TAG lipase (1-18:1, 2-16:1, 3-16:1), lipid particle (arm) (arm_r_3277)
   triglyceride (1-18:1, 2-16:1, 3-16:1) + H2O -> pmet_r_3277  (lipid particle)
   Genes: LDH1 [YBR204C] or TGL4 [YKR089C] or TGL3 [YMR313C] or TGL5 [YOR081C]

921. TAG lipase (1-18:1, 2-16:1, 3-16:1), lipid particle (No1) (r_3277No1)
   2.2584e-05 holo_prot_P38139 [cytoplasm] + pmet_r_3277 [lipid particle] -> H+ [lipid particle] + palmitoleate [lipid particle] + diglyceride (1-18:1, 2-16:1) [lipid particle]
   Genes: LDH1 [YBR204C]

922. TAG lipase (1-18:1, 2-16:1, 3-16:1), lipid particle (No2) (r_3277No2)
   2.2584e-05 holo_prot_P36165 [cytoplasm] + pmet_r_3277 [lipid particle] -> H+ [lipid particle] + palmitoleate [lipid particle] + diglyceride (1-18:1, 2-16:1) [lipid particle]
   Genes: TGL4 [YKR089C]

923. TAG lipase (1-18:1, 2-16:1, 3-16:1), lipid particle (No3) (r_3277No3)
   2.2584e-05 holo_prot_P40308 [cytoplasm] + pmet_r_3277 [lipid particle] -> H+ [lipid particle] + palmitoleate [lipid particle] + diglyceride (1-18:1, 2-16:1) [lipid particle]
   Genes: TGL3 [YMR313C]

924. TAG lipase (1-18:1, 2-16:1, 3-16:1), lipid particle (No4) (r_3277No4)
   2.2584e-05 holo_prot_Q12043 [cytoplasm] + pmet_r_3277 [lipid particle] -> H+ [lipid particle] + palmitoleate [lipid particle] + diglyceride (1-18:1, 2-16:1) [lipid particle]
   Genes: TGL5 [YOR081C]

925. TAG lipase (1-18:1, 2-16:1, 3-18:0), lipid particle (arm) (arm_r_3278)
   triglyceride (1-18:1, 2-16:1, 3-18:0) + H2O -> pmet_r_3278  (lipid particle)
   Genes: LDH1 [YBR204C] or TGL4 [YKR089C] or TGL3 [YMR313C] or TGL5 [YOR081C]

926. TAG lipase (1-18:1, 2-16:1, 3-18:0), lipid particle (No1) (r_3278No1)
   2.2584e-05 holo_prot_P38139 [cytoplasm] + pmet_r_3278 [lipid particle] -> H+ [lipid particle] + stearate [lipid particle] + diglyceride (1-18:1, 2-16:1) [lipid particle]
   Genes: LDH1 [YBR204C]

927. TAG lipase (1-18:1, 2-16:1, 3-18:0), lipid particle (No2) (r_3278No2)
   2.2584e-05 holo_prot_P36165 [cytoplasm] + pmet_r_3278 [lipid particle] -> H+ [lipid particle] + stearate [lipid particle] + diglyceride (1-18:1, 2-16:1) [lipid particle]
   Genes: TGL4 [YKR089C]

928. TAG lipase (1-18:1, 2-16:1, 3-18:0), lipid particle (No3) (r_3278No3)
   2.2584e-05 holo_prot_P40308 [cytoplasm] + pmet_r_3278 [lipid particle] -> H+ [lipid particle] + stearate [lipid particle] + diglyceride (1-18:1, 2-16:1) [lipid particle]
   Genes: TGL3 [YMR313C]

929. TAG lipase (1-18:1, 2-16:1, 3-18:0), lipid particle (No4) (r_3278No4)
   2.2584e-05 holo_prot_Q12043 [cytoplasm] + pmet_r_3278 [lipid particle] -> H+ [lipid particle] + stearate [lipid particle] + diglyceride (1-18:1, 2-16:1) [lipid particle]
   Genes: TGL5 [YOR081C]

930. TAG lipase (1-18:1, 2-16:1, 3-18:1), lipid particle (arm) (arm_r_3279)
   triglyceride (1-18:1, 2-16:1, 3-18:1) + H2O -> pmet_r_3279  (lipid particle)
   Genes: LDH1 [YBR204C] or TGL4 [YKR089C] or TGL3 [YMR313C] or TGL5 [YOR081C]

931. TAG lipase (1-18:1, 2-16:1, 3-18:1), lipid particle (No1) (r_3279No1)
   2.2584e-05 holo_prot_P38139 [cytoplasm] + pmet_r_3279 [lipid particle] -> H+ [lipid particle] + oleate [lipid particle] + diglyceride (1-18:1, 2-16:1) [lipid particle]
   Genes: LDH1 [YBR204C]

932. TAG lipase (1-18:1, 2-16:1, 3-18:1), lipid particle (No2) (r_3279No2)
   2.2584e-05 holo_prot_P36165 [cytoplasm] + pmet_r_3279 [lipid particle] -> H+ [lipid particle] + oleate [lipid particle] + diglyceride (1-18:1, 2-16:1) [lipid particle]
   Genes: TGL4 [YKR089C]

933. TAG lipase (1-18:1, 2-16:1, 3-18:1), lipid particle (No3) (r_3279No3)
   2.2584e-05 holo_prot_P40308 [cytoplasm] + pmet_r_3279 [lipid particle] -> H+ [lipid particle] + oleate [lipid particle] + diglyceride (1-18:1, 2-16:1) [lipid particle]
   Genes: TGL3 [YMR313C]

934. TAG lipase (1-18:1, 2-16:1, 3-18:1), lipid particle (No4) (r_3279No4)
   2.2584e-05 holo_prot_Q12043 [cytoplasm] + pmet_r_3279 [lipid particle] -> H+ [lipid particle] + oleate [lipid particle] + diglyceride (1-18:1, 2-16:1) [lipid particle]
   Genes: TGL5 [YOR081C]

935. TAG lipase (1-16:0, 2-18:1, 3-16:0), lipid particle (arm) (arm_r_3280)
   triglyceride (1-16:0, 2-18:1, 3-16:0) + H2O -> pmet_r_3280  (lipid particle)
   Genes: LDH1 [YBR204C] or TGL4 [YKR089C] or TGL3 [YMR313C] or TGL5 [YOR081C]

936. TAG lipase (1-16:0, 2-18:1, 3-16:0), lipid particle (No1) (r_3280No1)
   2.2584e-05 holo_prot_P38139 [cytoplasm] + pmet_r_3280 [lipid particle] -> H+ [lipid particle] + palmitate [lipid particle] + diglyceride (1-16:0, 2-18:1) [lipid particle]
   Genes: LDH1 [YBR204C]

937. TAG lipase (1-16:0, 2-18:1, 3-16:0), lipid particle (No2) (r_3280No2)
   2.2584e-05 holo_prot_P36165 [cytoplasm] + pmet_r_3280 [lipid particle] -> H+ [lipid particle] + palmitate [lipid particle] + diglyceride (1-16:0, 2-18:1) [lipid particle]
   Genes: TGL4 [YKR089C]

938. TAG lipase (1-16:0, 2-18:1, 3-16:0), lipid particle (No3) (r_3280No3)
   2.2584e-05 holo_prot_P40308 [cytoplasm] + pmet_r_3280 [lipid particle] -> H+ [lipid particle] + palmitate [lipid particle] + diglyceride (1-16:0, 2-18:1) [lipid particle]
   Genes: TGL3 [YMR313C]

939. TAG lipase (1-16:0, 2-18:1, 3-16:0), lipid particle (No4) (r_3280No4)
   2.2584e-05 holo_prot_Q12043 [cytoplasm] + pmet_r_3280 [lipid particle] -> H+ [lipid particle] + palmitate [lipid particle] + diglyceride (1-16:0, 2-18:1) [lipid particle]
   Genes: TGL5 [YOR081C]

940. TAG lipase (1-16:0, 2-18:1, 3-16:1), lipid particle (arm) (arm_r_3281)
   triglyceride (1-16:0, 2-18:1, 3-16:1) + H2O -> pmet_r_3281  (lipid particle)
   Genes: LDH1 [YBR204C] or TGL4 [YKR089C] or TGL3 [YMR313C] or TGL5 [YOR081C]

941. TAG lipase (1-16:0, 2-18:1, 3-16:1), lipid particle (No1) (r_3281No1)
   2.2584e-05 holo_prot_P38139 [cytoplasm] + pmet_r_3281 [lipid particle] -> H+ [lipid particle] + palmitoleate [lipid particle] + diglyceride (1-16:0, 2-18:1) [lipid particle]
   Genes: LDH1 [YBR204C]

942. TAG lipase (1-16:0, 2-18:1, 3-16:1), lipid particle (No2) (r_3281No2)
   2.2584e-05 holo_prot_P36165 [cytoplasm] + pmet_r_3281 [lipid particle] -> H+ [lipid particle] + palmitoleate [lipid particle] + diglyceride (1-16:0, 2-18:1) [lipid particle]
   Genes: TGL4 [YKR089C]

943. TAG lipase (1-16:0, 2-18:1, 3-16:1), lipid particle (No3) (r_3281No3)
   2.2584e-05 holo_prot_P40308 [cytoplasm] + pmet_r_3281 [lipid particle] -> H+ [lipid particle] + palmitoleate [lipid particle] + diglyceride (1-16:0, 2-18:1) [lipid particle]
   Genes: TGL3 [YMR313C]

944. TAG lipase (1-16:0, 2-18:1, 3-16:1), lipid particle (No4) (r_3281No4)
   2.2584e-05 holo_prot_Q12043 [cytoplasm] + pmet_r_3281 [lipid particle] -> H+ [lipid particle] + palmitoleate [lipid particle] + diglyceride (1-16:0, 2-18:1) [lipid particle]
   Genes: TGL5 [YOR081C]

945. TAG lipase (1-16:0, 2-18:1, 3-18:0), lipid particle (arm) (arm_r_3282)
   triglyceride (1-16:0, 2-18:1, 3-18:0) + H2O -> pmet_r_3282  (lipid particle)
   Genes: LDH1 [YBR204C] or TGL4 [YKR089C] or TGL3 [YMR313C] or TGL5 [YOR081C]

946. TAG lipase (1-16:0, 2-18:1, 3-18:0), lipid particle (No1) (r_3282No1)
   2.2584e-05 holo_prot_P38139 [cytoplasm] + pmet_r_3282 [lipid particle] -> H+ [lipid particle] + stearate [lipid particle] + diglyceride (1-16:0, 2-18:1) [lipid particle]
   Genes: LDH1 [YBR204C]

947. TAG lipase (1-16:0, 2-18:1, 3-18:0), lipid particle (No2) (r_3282No2)
   2.2584e-05 holo_prot_P36165 [cytoplasm] + pmet_r_3282 [lipid particle] -> H+ [lipid particle] + stearate [lipid particle] + diglyceride (1-16:0, 2-18:1) [lipid particle]
   Genes: TGL4 [YKR089C]

948. TAG lipase (1-16:0, 2-18:1, 3-18:0), lipid particle (No3) (r_3282No3)
   2.2584e-05 holo_prot_P40308 [cytoplasm] + pmet_r_3282 [lipid particle] -> H+ [lipid particle] + stearate [lipid particle] + diglyceride (1-16:0, 2-18:1) [lipid particle]
   Genes: TGL3 [YMR313C]

949. TAG lipase (1-16:0, 2-18:1, 3-18:0), lipid particle (No4) (r_3282No4)
   2.2584e-05 holo_prot_Q12043 [cytoplasm] + pmet_r_3282 [lipid particle] -> H+ [lipid particle] + stearate [lipid particle] + diglyceride (1-16:0, 2-18:1) [lipid particle]
   Genes: TGL5 [YOR081C]

950. TAG lipase (1-16:0, 2-18:1, 3-18:1), lipid particle (arm) (arm_r_3283)
   triglyceride (1-16:0, 2-18:1, 3-18:1) + H2O -> pmet_r_3283  (lipid particle)
   Genes: LDH1 [YBR204C] or TGL4 [YKR089C] or TGL3 [YMR313C] or TGL5 [YOR081C]

951. TAG lipase (1-16:0, 2-18:1, 3-18:1), lipid particle (No1) (r_3283No1)
   2.2584e-05 holo_prot_P38139 [cytoplasm] + pmet_r_3283 [lipid particle] -> H+ [lipid particle] + oleate [lipid particle] + diglyceride (1-16:0, 2-18:1) [lipid particle]
   Genes: LDH1 [YBR204C]

952. TAG lipase (1-16:0, 2-18:1, 3-18:1), lipid particle (No2) (r_3283No2)
   2.2584e-05 holo_prot_P36165 [cytoplasm] + pmet_r_3283 [lipid particle] -> H+ [lipid particle] + oleate [lipid particle] + diglyceride (1-16:0, 2-18:1) [lipid particle]
   Genes: TGL4 [YKR089C]

953. TAG lipase (1-16:0, 2-18:1, 3-18:1), lipid particle (No3) (r_3283No3)
   2.2584e-05 holo_prot_P40308 [cytoplasm] + pmet_r_3283 [lipid particle] -> H+ [lipid particle] + oleate [lipid particle] + diglyceride (1-16:0, 2-18:1) [lipid particle]
   Genes: TGL3 [YMR313C]

954. TAG lipase (1-16:0, 2-18:1, 3-18:1), lipid particle (No4) (r_3283No4)
   2.2584e-05 holo_prot_Q12043 [cytoplasm] + pmet_r_3283 [lipid particle] -> H+ [lipid particle] + oleate [lipid particle] + diglyceride (1-16:0, 2-18:1) [lipid particle]
   Genes: TGL5 [YOR081C]

955. TAG lipase (1-16:1, 2-18:1, 3-16:0), lipid particle (arm) (arm_r_3284)
   triglyceride (1-16:1, 2-18:1, 3-16:0) + H2O -> pmet_r_3284  (lipid particle)
   Genes: LDH1 [YBR204C] or TGL4 [YKR089C] or TGL3 [YMR313C] or TGL5 [YOR081C]

956. TAG lipase (1-16:1, 2-18:1, 3-16:0), lipid particle (No1) (r_3284No1)
   2.2584e-05 holo_prot_P38139 [cytoplasm] + pmet_r_3284 [lipid particle] -> H+ [lipid particle] + palmitate [lipid particle] + diglyceride (1-16:1, 2-18:1) [lipid particle]
   Genes: LDH1 [YBR204C]

957. TAG lipase (1-16:1, 2-18:1, 3-16:0), lipid particle (No2) (r_3284No2)
   2.2584e-05 holo_prot_P36165 [cytoplasm] + pmet_r_3284 [lipid particle] -> H+ [lipid particle] + palmitate [lipid particle] + diglyceride (1-16:1, 2-18:1) [lipid particle]
   Genes: TGL4 [YKR089C]

958. TAG lipase (1-16:1, 2-18:1, 3-16:0), lipid particle (No3) (r_3284No3)
   2.2584e-05 holo_prot_P40308 [cytoplasm] + pmet_r_3284 [lipid particle] -> H+ [lipid particle] + palmitate [lipid particle] + diglyceride (1-16:1, 2-18:1) [lipid particle]
   Genes: TGL3 [YMR313C]

959. TAG lipase (1-16:1, 2-18:1, 3-16:0), lipid particle (No4) (r_3284No4)
   2.2584e-05 holo_prot_Q12043 [cytoplasm] + pmet_r_3284 [lipid particle] -> H+ [lipid particle] + palmitate [lipid particle] + diglyceride (1-16:1, 2-18:1) [lipid particle]
   Genes: TGL5 [YOR081C]

960. TAG lipase (1-16:1, 2-18:1, 3-16:1), lipid particle (arm) (arm_r_3285)
   triglyceride (1-16:1, 2-18:1, 3-16:1) + H2O -> pmet_r_3285  (lipid particle)
   Genes: LDH1 [YBR204C] or TGL4 [YKR089C] or TGL3 [YMR313C] or TGL5 [YOR081C]

961. TAG lipase (1-16:1, 2-18:1, 3-16:1), lipid particle (No1) (r_3285No1)
   2.2584e-05 holo_prot_P38139 [cytoplasm] + pmet_r_3285 [lipid particle] -> H+ [lipid particle] + palmitoleate [lipid particle] + diglyceride (1-16:1, 2-18:1) [lipid particle]
   Genes: LDH1 [YBR204C]

962. TAG lipase (1-16:1, 2-18:1, 3-16:1), lipid particle (No2) (r_3285No2)
   2.2584e-05 holo_prot_P36165 [cytoplasm] + pmet_r_3285 [lipid particle] -> H+ [lipid particle] + palmitoleate [lipid particle] + diglyceride (1-16:1, 2-18:1) [lipid particle]
   Genes: TGL4 [YKR089C]

963. TAG lipase (1-16:1, 2-18:1, 3-16:1), lipid particle (No3) (r_3285No3)
   2.2584e-05 holo_prot_P40308 [cytoplasm] + pmet_r_3285 [lipid particle] -> H+ [lipid particle] + palmitoleate [lipid particle] + diglyceride (1-16:1, 2-18:1) [lipid particle]
   Genes: TGL3 [YMR313C]

964. TAG lipase (1-16:1, 2-18:1, 3-16:1), lipid particle (No4) (r_3285No4)
   2.2584e-05 holo_prot_Q12043 [cytoplasm] + pmet_r_3285 [lipid particle] -> H+ [lipid particle] + palmitoleate [lipid particle] + diglyceride (1-16:1, 2-18:1) [lipid particle]
   Genes: TGL5 [YOR081C]

965. TAG lipase (1-16:1, 2-18:1, 3-18:0), lipid particle (arm) (arm_r_3286)
   triglyceride (1-16:1, 2-18:1, 3-18:0) + H2O -> pmet_r_3286  (lipid particle)
   Genes: LDH1 [YBR204C] or TGL4 [YKR089C] or TGL3 [YMR313C] or TGL5 [YOR081C]

966. TAG lipase (1-16:1, 2-18:1, 3-18:0), lipid particle (No1) (r_3286No1)
   2.2584e-05 holo_prot_P38139 [cytoplasm] + pmet_r_3286 [lipid particle] -> H+ [lipid particle] + stearate [lipid particle] + diglyceride (1-16:1, 2-18:1) [lipid particle]
   Genes: LDH1 [YBR204C]

967. TAG lipase (1-16:1, 2-18:1, 3-18:0), lipid particle (No2) (r_3286No2)
   2.2584e-05 holo_prot_P36165 [cytoplasm] + pmet_r_3286 [lipid particle] -> H+ [lipid particle] + stearate [lipid particle] + diglyceride (1-16:1, 2-18:1) [lipid particle]
   Genes: TGL4 [YKR089C]

968. TAG lipase (1-16:1, 2-18:1, 3-18:0), lipid particle (No3) (r_3286No3)
   2.2584e-05 holo_prot_P40308 [cytoplasm] + pmet_r_3286 [lipid particle] -> H+ [lipid particle] + stearate [lipid particle] + diglyceride (1-16:1, 2-18:1) [lipid particle]
   Genes: TGL3 [YMR313C]

969. TAG lipase (1-16:1, 2-18:1, 3-18:0), lipid particle (No4) (r_3286No4)
   2.2584e-05 holo_prot_Q12043 [cytoplasm] + pmet_r_3286 [lipid particle] -> H+ [lipid particle] + stearate [lipid particle] + diglyceride (1-16:1, 2-18:1) [lipid particle]
   Genes: TGL5 [YOR081C]

970. TAG lipase (1-16:1, 2-18:1, 3-18:1), lipid particle (arm) (arm_r_3287)
   triglyceride (1-16:1, 2-18:1, 3-18:1) + H2O -> pmet_r_3287  (lipid particle)
   Genes: LDH1 [YBR204C] or TGL4 [YKR089C] or TGL3 [YMR313C] or TGL5 [YOR081C]

971. TAG lipase (1-16:1, 2-18:1, 3-18:1), lipid particle (No1) (r_3287No1)
   2.2584e-05 holo_prot_P38139 [cytoplasm] + pmet_r_3287 [lipid particle] -> H+ [lipid particle] + oleate [lipid particle] + diglyceride (1-16:1, 2-18:1) [lipid particle]
   Genes: LDH1 [YBR204C]

972. TAG lipase (1-16:1, 2-18:1, 3-18:1), lipid particle (No2) (r_3287No2)
   2.2584e-05 holo_prot_P36165 [cytoplasm] + pmet_r_3287 [lipid particle] -> H+ [lipid particle] + oleate [lipid particle] + diglyceride (1-16:1, 2-18:1) [lipid particle]
   Genes: TGL4 [YKR089C]

973. TAG lipase (1-16:1, 2-18:1, 3-18:1), lipid particle (No3) (r_3287No3)
   2.2584e-05 holo_prot_P40308 [cytoplasm] + pmet_r_3287 [lipid particle] -> H+ [lipid particle] + oleate [lipid particle] + diglyceride (1-16:1, 2-18:1) [lipid particle]
   Genes: TGL3 [YMR313C]

974. TAG lipase (1-16:1, 2-18:1, 3-18:1), lipid particle (No4) (r_3287No4)
   2.2584e-05 holo_prot_Q12043 [cytoplasm] + pmet_r_3287 [lipid particle] -> H+ [lipid particle] + oleate [lipid particle] + diglyceride (1-16:1, 2-18:1) [lipid particle]
   Genes: TGL5 [YOR081C]

975. TAG lipase (1-18:0, 2-18:1, 3-16:0), lipid particle (arm) (arm_r_3288)
   triglyceride (1-18:0, 2-18:1, 3-16:0) + H2O -> pmet_r_3288  (lipid particle)
   Genes: LDH1 [YBR204C] or TGL4 [YKR089C] or TGL3 [YMR313C] or TGL5 [YOR081C]

976. TAG lipase (1-18:0, 2-18:1, 3-16:0), lipid particle (No1) (r_3288No1)
   2.2584e-05 holo_prot_P38139 [cytoplasm] + pmet_r_3288 [lipid particle] -> H+ [lipid particle] + palmitate [lipid particle] + diglyceride (1-18:0, 2-18:1) [lipid particle]
   Genes: LDH1 [YBR204C]

977. TAG lipase (1-18:0, 2-18:1, 3-16:0), lipid particle (No2) (r_3288No2)
   2.2584e-05 holo_prot_P36165 [cytoplasm] + pmet_r_3288 [lipid particle] -> H+ [lipid particle] + palmitate [lipid particle] + diglyceride (1-18:0, 2-18:1) [lipid particle]
   Genes: TGL4 [YKR089C]

978. TAG lipase (1-18:0, 2-18:1, 3-16:0), lipid particle (No3) (r_3288No3)
   2.2584e-05 holo_prot_P40308 [cytoplasm] + pmet_r_3288 [lipid particle] -> H+ [lipid particle] + palmitate [lipid particle] + diglyceride (1-18:0, 2-18:1) [lipid particle]
   Genes: TGL3 [YMR313C]

979. TAG lipase (1-18:0, 2-18:1, 3-16:0), lipid particle (No4) (r_3288No4)
   2.2584e-05 holo_prot_Q12043 [cytoplasm] + pmet_r_3288 [lipid particle] -> H+ [lipid particle] + palmitate [lipid particle] + diglyceride (1-18:0, 2-18:1) [lipid particle]
   Genes: TGL5 [YOR081C]

980. TAG lipase (1-18:0, 2-18:1, 3-16:1), lipid particle (arm) (arm_r_3289)
   triglyceride (1-18:0, 2-18:1, 3-16:1) + H2O -> pmet_r_3289  (lipid particle)
   Genes: LDH1 [YBR204C] or TGL4 [YKR089C] or TGL3 [YMR313C] or TGL5 [YOR081C]

981. TAG lipase (1-18:0, 2-18:1, 3-16:1), lipid particle (No1) (r_3289No1)
   2.2584e-05 holo_prot_P38139 [cytoplasm] + pmet_r_3289 [lipid particle] -> H+ [lipid particle] + palmitoleate [lipid particle] + diglyceride (1-18:0, 2-18:1) [lipid particle]
   Genes: LDH1 [YBR204C]

982. TAG lipase (1-18:0, 2-18:1, 3-16:1), lipid particle (No2) (r_3289No2)
   2.2584e-05 holo_prot_P36165 [cytoplasm] + pmet_r_3289 [lipid particle] -> H+ [lipid particle] + palmitoleate [lipid particle] + diglyceride (1-18:0, 2-18:1) [lipid particle]
   Genes: TGL4 [YKR089C]

983. TAG lipase (1-18:0, 2-18:1, 3-16:1), lipid particle (No3) (r_3289No3)
   2.2584e-05 holo_prot_P40308 [cytoplasm] + pmet_r_3289 [lipid particle] -> H+ [lipid particle] + palmitoleate [lipid particle] + diglyceride (1-18:0, 2-18:1) [lipid particle]
   Genes: TGL3 [YMR313C]

984. TAG lipase (1-18:0, 2-18:1, 3-16:1), lipid particle (No4) (r_3289No4)
   2.2584e-05 holo_prot_Q12043 [cytoplasm] + pmet_r_3289 [lipid particle] -> H+ [lipid particle] + palmitoleate [lipid particle] + diglyceride (1-18:0, 2-18:1) [lipid particle]
   Genes: TGL5 [YOR081C]